Organism: Digitaria exilis

Inferred computationally, by protein orthology, from the curated rice pathway; names of forms and residue numbers follow that pathway's proteins.

Steps (the source gives no order; links and order are inferred where one step's product is used by another):

Step 1: Desaturation of Naringenin
Reaction: naringenin + 2OG + O2 -> apigenin + SUCCA + H2O + CO2
Takes place in: cytosol
Enzyme or catalyst: Homologues of CYP93G1, flavone synthase activity (EC 1.14.20.5)
Where:
  naringenin = (S)-naringenin
  2OG = 2-oxoglutarate(2-)
  SUCCA = succinate(2-)
  Homologues of CYP93G1 = any of Dexi1B01G0010080, Dexi1A01G0010760, Dexi7B01G0000200
Leads to: step 2

Step 2: Conversion of apigenein to luteolin
Reaction: NADPH + apigenin + O2 -> H2O + luteolin + NADP+
Takes place in: cytosol
Leads to: step 3

Step 3: Conversion of luteolin to chrysoeriol
Reaction: luteolin + AdoMet -> Chrysoeriol + AdoHcy
Takes place in: cytosol
Where:
  AdoMet = S-adenosyl-L-methionine zwitterion
  Chrysoeriol = 4',5,7-trihydroxy-3'-methoxyflavone
  AdoHcy = S-adenosyl-L-homocysteine zwitterion
Leads to: step 4

Step 4: Conversion of chrysoeriol to selgin
Reaction: Chrysoeriol + O2 + NADPH -> H2O + Selgin + NADP+
Takes place in: cytosol
Enzyme or catalyst: Homologues of CYP75B4 [endoplasmic reticulum membrane], flavonoid 3'-monooxygenase activity (EC 1.14.14.82)
Where:
  Selgin = 3'-O-methyltricetin
  Homologues of CYP75B4 = any of Dexi8A01G0017780, Dexi8B01G0016080
Leads to: step 5

Step 5: Conversion of selgin to tricin
Reaction: Selgin + AdoMet -> Tricin + AdoHcy
Takes place in: cytosol
Enzyme or catalyst: Homologues of ROMT-9, obsolete luteolin O-methyltransferase activity (EC 2.1.1.42)
Where:
  Tricin = 3',5'-di-O-methyltricetin
  Homologues of ROMT-9 = any of Dexi6A01G0004700, Dexi6B01G0004360

Genes (7): Dexi1A01G0010760, Dexi1B01G0010080, Dexi6A01G0004700, Dexi6B01G0004360, Dexi7B01G0000200, Dexi8A01G0017780, Dexi8B01G0016080

Name of the pathway: Tricin biosynthesis
Plant Reactome R-DEX-9609573; GO: flavonoid biosynthetic process (GO:0009813)

Part of: Secondary metabolism